GLE1: predicted functional interactions
Reactome functional interaction network. Organism: Homo sapiens.

- GLE1 has a predicted functional interaction (classifier score) with DDX19B (0.97), FYTTD1 (0.91), KPNB1 (0.89), NXT2 (0.96), RAN (0.89), ZC3H11A (0.91).